Organism: Lotus japonicus
Source: MapMan bin assignment (PLAZA 5.0)

Genes assigned to this bin (1):
- Lj3g0014190

MapMan bin: Amino acid metabolism > biosynthesis > aspartate family > aspartate-derived amino acids > lysine > hydroxy-tetrahydrodihydrodipicolinate reductase
Identifier: 4.1.2.2.3.2
Parent bin: Amino acid metabolism > biosynthesis > aspartate family > aspartate-derived amino acids > lysine
